Galactose degradation II

Organism: Humulus lupulus var. lupulus
Source: Plant Reactome R-HLP-1119452; GO: beta-D-galactose catabolic process via UDP-galactose, Leloir pathway (GO:0033499)

Inferred computationally, by protein orthology, from the curated rice pathway; names of forms and residue numbers follow that pathway's proteins.

Part of: Carbohydrate metabolism

Steps, following the curated links (steps without a link are placed after those that make their inputs), forming a cycle whose starting point here is arbitrary:

(1) UTP--glucose-1-phosphate uridylyltransferase
Inputs: PPi + UDP-Glc
Outputs: G1P + UTP
Location: cytosol
Catalyst: HUMLU_pri_002458F.g2.t1, UTP:glucose-1-phosphate uridylyltransferase activity (EC 2.7.7.9)
Where:
  UDP-Glc = UDP-alpha-D-glucose(2-)
  G1P = alpha-D-glucose 1-phosphate(2-)
Follows, from another pathway: Phosphoglucomutase (in Starch biosynthesis)
Followed by: step 3, step 2
Leads on, in another pathway, to: Phosphoglucomutase (in Starch biosynthesis); Sucrose-phosphate synthase (in Sucrose biosynthesis)

(2) UDP-glucose 4-epimerase
Inputs: UDP-Gal
Outputs: UDP-Glc
Location: cytosol
Catalyst: UDP-glucose 4-epimerase, UDP-glucose 4-epimerase activity (EC 5.1.3.2)
Where:
  UDP-Gal = UDP-alpha-D-galactose(2-)
  UDP-glucose 4-epimerase = any of Homologues of UDP-glucose 4-epimerase (LOC_OS09G35800.1), HUMLU_pri_005139F.g15.t1
  Homologues of UDP-glucose 4-epimerase (LOC_OS09G35800.1) = any of HUMLU_pri_002988F.g16.t2, HUMLU_pri_002642F.g5.t1
Followed by: step 3, step 1, step 4

(3) Sucrose synthase
Inputs: Fru + UDP-Glc
Outputs: Suc + UDP
Location: cytosol
Catalyst: Homologues of sucrose synthase (LOC_OS07G42490.1), sucrose synthase activity (EC 2.4.1.13)
Where:
  Fru = D-fructose
  Suc = sucrose
  Homologues of sucrose synthase (LOC_OS07G42490.1) = any of HUMLU_pri_002710F.g13.t1, HUMLU_pri_004003F.g11.t1, HUMLU_pri_010724F.g2.t1, HUMLU_pri_006143F.g4.t1, HUMLU_pri_006965F.g7.t1, HUMLU_pri_002808F.g17.t1, HUMLU_pri_006877F.g2.t1, HUMLU_pri_007537F.g9.t1, HUMLU_pri_003374F.g14.t1, HUMLU_pri_000612F.g48.t1
Followed by: step 1

(4) UDP-glucose 6-dehydrogenase
Inputs: UDP-Glc + H2O + 2 NAD+
Outputs: UDP-GlcA + 2 NADH
Location: cytosol
Catalyst: Homologues of UDP-glucose 6-dehydrogenase (LOC_OS12G25690.1), UDP-glucose 6-dehydrogenase activity (EC 1.1.1.22)
Where:
  UDP-GlcA = UDP-alpha-D-glucuronate(3-)
  Homologues of UDP-glucose 6-dehydrogenase (LOC_OS12G25690.1) = any of HUMLU_pri_004180F.g24.t1, HUMLU_pri_002100F.g3.t1, HUMLU_pri_001877F.g14.t1, HUMLU_pri_000076F.g24.t1
Leads on, in another pathway, to: UDP-glucuronate decarboxylase (in UDP-D-xylose biosynthesis)

(5) Galactokinase
Inputs: ATP + Gal
Outputs: Gal1P + ADP
Location: cytosol
Catalyst: HUMLU_pri_000063F.g119.t3, galactokinase activity (EC 2.7.1.6)
Where:
  Gal = aldehydo-D-galactose
  Gal1P = alpha-D-galactose 1-phosphate

Members (19): HUMLU_pri_000063F.g119.t3, HUMLU_pri_000076F.g24.t1, HUMLU_pri_000612F.g48.t1, HUMLU_pri_001877F.g14.t1, HUMLU_pri_002100F.g3.t1, HUMLU_pri_002458F.g2.t1, HUMLU_pri_002642F.g5.t1, HUMLU_pri_002710F.g13.t1, HUMLU_pri_002808F.g17.t1, HUMLU_pri_002988F.g16.t2, HUMLU_pri_003374F.g14.t1, HUMLU_pri_004003F.g11.t1, HUMLU_pri_004180F.g24.t1, HUMLU_pri_005139F.g15.t1, HUMLU_pri_006143F.g4.t1, HUMLU_pri_006877F.g2.t1, HUMLU_pri_006965F.g7.t1, HUMLU_pri_007537F.g9.t1, HUMLU_pri_010724F.g2.t1